Organism: Chryseobacterium populi. Proteins placed by automatic annotation (unreviewed entries).

Member: 3-deoxy-8-phosphooctulonate synthase (EC 2.5.1.55). Genes: PMI13_04134 (J3CAB9)
  D-arabinose 5-phosphate + phosphoenolpyruvate + H2O = 3-deoxy-alpha-D-manno-2-octulosonate-8-phosphate + phosphate [RHEA:14053]

Pathway: lipopolysaccharide biosynthesis (bacterial outer membrane biogenesis) in Chryseobacterium populi.
